Organism: Delftia acidovorans SPH-1, genome GCF_000018665.1 (Betaproteobacteria); 10 of 11 orthologous groups of one pathway present.

- PrsA, Phosphoribosylpyrophosphate synthetase (COG0462; EC 2.7.6.1): DACI_RS27490 (WP_012207231.1, 319 aa)
- HisG, ATP phosphoribosyltransferase (COG0040; EC 2.4.2.17): DACI_RS27955 (WP_012207324.1, 216 aa)
- HisI2, Phosphoribosyl-ATP pyrophosphohydrolase (COG0140; EC 3.6.1.31): DACI_RS28075 (WP_012207348.1, 137 aa)
- HisI1, Phosphoribosyl-AMP cyclohydrolase (COG0139; EC 3.5.4.19): DACI_RS28070 (WP_012207347.1, 132 aa)
- HisA, Phosphoribosylformimino-5-aminoimidazole carboxamide ribonucleotide (ProFAR) isomerase (COG0106; EC 5.3.1.16): DACI_RS27915 (WP_012207316.1, 246 aa)
- HisF, Imidazole glycerol-phosphate, synthase subunit (COG0107; EC 4.3.2.10): DACI_RS28065 (WP_012207346.1, 266 aa)
- HisH, Imidazole glycerol-phosphate synthase, glutamine amidotransferase subunit (COG0118; EC 4.3.2.10): DACI_RS27920 (WP_013800802.1, 222 aa)
- HisB2, Imidazole glycerol-phosphate dehydratase (COG0131; EC 4.2.1.19): DACI_RS27925 (WP_012207318.1, 201 aa)
- HisB1/GmhB, Histidinol phosphatase, HAD superfamily (COG0241; EC 3.1.3.15): DACI_RS06525 (WP_012203220.1, 189 aa)
- HisD, Histidinol dehydrogenase (COG0141; EC 1.1.1.23): DACI_RS27945 (WP_012207322.1, 438 aa)
Not found in this genome: HIS2 (COG1387)

Pathway or system: Histidine biosynthesis.
